MapMan bin: Protein biosynthesis > ribosome biogenesis > small ribosomal subunit (SSU) > SSU processome > pre-40S ribosomal subunit nuclear assembly > MPP10 module > assembly factor (Imp4)
Species: Physcomitrium patens
Database: MapMan bin assignment (PLAZA 5.0)
Identifier: 17.1.3.2.1.1.2
Parent bin: Protein biosynthesis > ribosome biogenesis > small ribosomal subunit (SSU) > SSU processome > pre-40S ribosomal subunit nuclear assembly > MPP10 module

Genes assigned to this bin (2):
- Pp3c25_4350
- Pp3c25_4340
